Organism: Secale cereale
Source: MapMan bin assignment (PLAZA 5.0)

Genes assigned to this bin (4):
GWHGASIY038364, GWHGASIY007517, GWHGASIY005753, GWHGASIY007516

MapMan bin: RNA processing > organelle machinery > post-transcriptional gene expression regulation > plastidial mRNA processing factor (PPR10)
Identifier: 16.11.5.3
Parent bin: RNA processing > organelle machinery > post-transcriptional gene expression regulation
